A KEGG organism pathway
Organism: Stereum hirsutum (Eukaryotes > Fungi > Basidiomycetes > Agaricomycetes)
Derived from the reference map by orthology, which does not show that the pathway is active here.

## Reaction sequence 1 (genes listed for only part of it)
1) Geranylgeranyl diphosphate => Prephytoene diphosphate. 2 Geranylgeranyl diphosphate <=> Diphosphate + Prephytoene diphosphate (R02065, EC 2.5.1.32). Catalysed by 15-cis-phytoene synthase / lycopene beta-cyclase: STEHIDRAFT_99351.
2) Prephytoene diphosphate => 15-cis-Phytoene. Prephytoene diphosphate <=> Diphosphate + 15-cis-Phytoene (R04218, EC 2.5.1.32). Catalysed by 15-cis-phytoene synthase / lycopene beta-cyclase: STEHIDRAFT_99351.
3) 15-cis-Phytoene => 15,9'-dicis-Phytofluene. Reaction R09653. No gene is listed for this step.
4) 15,9'-dicis-Phytofluene => 9,15,9'-tricis-zeta-Carotene. Reaction R09654. No gene is listed for this step.
5) 9,15,9'-tricis-zeta-Carotene => 9,9'-dicis-zeta-Carotene. Reaction R09655. No gene is listed for this step.
6) 9,9'-dicis-zeta-Carotene => 7,9,9'-tricis-Neurosporene. Reaction R09656. No gene is listed for this step.
7) 7,9,9'-tricis-Neurosporene => 7,9,7',9'-tetracis-Lycopene. Reaction R09658. No gene is listed for this step.
8) 7,9,7',9'-tetracis-Lycopene => Lycopene. Reaction R07512. No gene is listed for this step.
9) From the product of step 2: 15-cis-Phytoene => all-trans-Phytofluene. 15-cis-Phytoene + Acceptor <=> all-trans-Phytofluene + Reduced acceptor (R09692, EC 1.3.99.30). Catalysed by phytoene desaturase (3,4-didehydrolycopene-forming): STEHIDRAFT_99350.
10) all-trans-Phytofluene => all-trans-zeta-Carotene. all-trans-Phytofluene + Acceptor <=> all-trans-zeta-Carotene + Reduced acceptor (R04787, EC 1.3.99.30). Catalysed by phytoene desaturase (3,4-didehydrolycopene-forming): STEHIDRAFT_99350.
11) all-trans-zeta-Carotene => all-trans-Neurosporene. all-trans-zeta-Carotene + Reduced acceptor + Oxygen <=> all-trans-Neurosporene + 2 H2O + Acceptor (R04798, EC 1.3.99.30). Catalysed by phytoene desaturase (3,4-didehydrolycopene-forming): STEHIDRAFT_99350.
12) all-trans-Neurosporene => Lycopene. all-trans-Neurosporene + Reduced acceptor + Oxygen <=> Lycopene + Acceptor + 2 H2O (R04800, EC 1.3.99.30). Catalysed by phytoene desaturase (3,4-didehydrolycopene-forming): STEHIDRAFT_99350.

## Reaction sequence 2 (genes listed for only part of it)
1) Lycopene => 3,4-Dehydrolycopene. Lycopene + Reduced acceptor + Oxygen <=> 3,4-Dehydrolycopene + Acceptor + H2O (R07518, EC 1.3.99.30). Catalysed by phytoene desaturase (3,4-didehydrolycopene-forming): STEHIDRAFT_99350.
2) 3,4-Dehydrolycopene <=> Torulene (R10508, EC 5.5.1.19). Catalysed by 15-cis-phytoene synthase / lycopene beta-cyclase: STEHIDRAFT_99351.
3) Torulene => 4'-Apo-beta,psi-caroten-4'-al. Torulene + Oxygen <=> 4'-Apo-beta,psi-caroten-4'-al + 3-Methyl-2-butenal (R09782, EC 1.13.11.59). Catalysed by torulene dioxygenase: STEHIDRAFT_124754.
4) 4'-Apo-beta,psi-caroten-4'-al => Neurosporaxanthin. Reaction R09783. No gene is listed for this step.

## Further reactions
- Lycopene <=> gamma-Carotene (R05341, EC 5.5.1.19). Catalysed by 15-cis-phytoene synthase / lycopene beta-cyclase: STEHIDRAFT_99351.
- gamma-Carotene <=> beta-Carotene (R03824, EC 5.5.1.19). Catalysed by 15-cis-phytoene synthase / lycopene beta-cyclase: STEHIDRAFT_99351.
- Prephytoene diphosphate => 15-cis-Phytoene. Prephytoene diphosphate <=> all-trans-Phytoene + Diphosphate (R07270, EC 2.5.1.32). Catalysed by 15-cis-phytoene synthase / lycopene beta-cyclase: STEHIDRAFT_99351.

Name of this pathway: Carotenoid biosynthesis - Stereum hirsutum
KEGG pathway shs00906
Class: Metabolism > Metabolism of terpenoids and polyketides

## Modules complete in this genome
- Lycopene biosynthesis, geranylgeranyl-PP => lycopene (M00097)
